A KEGG organism pathway
Organism: Shewanella polaris (Prokaryotes > Bacteria > other Gammaproteobacteria > Shewanella)
The steps and any description are KEGG's general ones. This genome's genes are matched to them by orthology.

## Reaction sequence 1
(1) L-Tyrosine <=> 3-(4-Hydroxyphenyl)pyruvate. L-Tyrosine + 2-Oxoglutarate <=> 3-(4-Hydroxyphenyl)pyruvate + L-Glutamate (R00734, EC 2.6.1.1, 2.6.1.57, 2.6.1.9). Catalysed by aspartate aminotransferase: FH971_09325; histidinol-phosphate aminotransferase: FH971_08465; aromatic-amino-acid transaminase: FH971_09800.
(2) 3-(4-Hydroxyphenyl)pyruvate => Homogentisate. 3-(4-Hydroxyphenyl)pyruvate + Oxygen <=> Homogentisate + CO2 (R02521, EC 1.13.11.27). Catalysed by 4-hydroxyphenylpyruvate dioxygenase: hppD (FH971_11620).
(3) Homogentisate => 4-Maleylacetoacetate. Homogentisate + Oxygen <=> 4-Maleylacetoacetate (R02519, EC 1.13.11.5). Catalysed by homogentisate 1,2-dioxygenase: FH971_11615.
(4) 4-Maleylacetoacetate <=> 4-Fumarylacetoacetate (R03181, EC 5.2.1.2). Catalysed by maleylacetoacetate isomerase: maiA (FH971_13010).
(5) 4-Fumarylacetoacetate => Acetoacetate + Fumarate. Acetoacetate + Fumarate <=> 4-Fumarylacetoacetate + H2O (R01364, EC 3.7.1.2). Catalysed by fumarylacetoacetate (FAA) hydrolase: FH971_13015.

## Further reactions
Succinate semialdehyde => Succinate. Succinate semialdehyde + NAD+ + H2O <=> Succinate + NADH + H+ (R00713, EC 1.2.1.16). Catalysed by succinate-semialdehyde dehydrogenase / glutarate-semialdehyde dehydrogenase: gabD (FH971_04775), FH971_05760, FH971_09925.
Succinate semialdehyde => Succinate. Succinate semialdehyde + NADP+ + H2O <=> Succinate + NADPH + H+ (R00714, EC 1.2.1.16, 1.2.1.79). Catalysed by succinate-semialdehyde dehydrogenase / glutarate-semialdehyde dehydrogenase: gabD, FH971_05760, FH971_09925.
3,4-Dihydroxyphenylethyleneglycol <=> 3,4-Dihydroxymandelaldehyde. 3,4-Dihydroxyphenylethyleneglycol + NAD+ <=> 3,4-Dihydroxymandelaldehyde + NADH + H+ (R04880, EC 1.1.1.1). Catalysed by S-(hydroxymethyl)glutathione dehydrogenase / alcohol dehydrogenase: FH971_20315; acetaldehyde dehydrogenase / alcohol dehydrogenase: adhE (FH971_10475); alcohol dehydrogenase: yiaY (FH971_05845).

Name of this pathway: Tyrosine metabolism - Shewanella polaris
KEGG pathway spol00350
Class: Metabolism > Amino acid metabolism

## Modules complete in this genome
Tyrosine degradation, tyrosine => homogentisate (M00044)
